Glycolysis / Gluconeogenesis - Pyrococcus abyssi
KEGG pathway pab00010
Organism: Pyrococcus abyssi (Prokaryotes > Archaea > Methanobacteriota > Pyrococcus)
The steps and any description are KEGG's general ones. This genome's genes are matched to them by orthology.
Class: Metabolism > Carbohydrate metabolism

Glycolysis is the process of converting glucose into pyruvate and generating small amounts of ATP (energy) and NADH (reducing power). It is a central pathway that produces important precursor metabolites: six-carbon compounds of glucose-6P and fructose-6P and three-carbon compounds of glycerone-P, glyceraldehyde-3P, glycerate-3P, phosphoenolpyruvate, and pyruvate. Acetyl-CoA, another important precursor metabolite, is produced by oxidative decarboxylation of pyruvate. When the enzyme genes of this pathway are examined in completely sequenced genomes, the reaction steps of three-carbon compounds from glycerone-P to pyruvate form a conserved core module, which is found in almost all organisms and which sometimes contains operon structures in bacterial genomes. Gluconeogenesis is a synthesis pathway of glucose from noncarbohydrate precursors. It is essentially a reversal of glycolysis with minor variations of alternative paths.

## Glycolysis (Embden-Meyerhof pathway), glucose => pyruvate (module M00001, complete in this genome)
(1) alpha-D-Glucose => alpha-D-Glucose 6-phosphate. alpha-D-Glucose + ADP <=> alpha-D-Glucose 6-phosphate + AMP (R09085, EC 2.7.1.147). Catalysed by ADP-dependent phosphofructokinase/glucokinase: PAB2013, PAB0967.
(2) alpha-D-Glucose 6-phosphate <=> D-Fructose 6-phosphate (R13199, EC 5.3.1.9). Catalysed by glucose-6-phosphate isomerase, archaeal: PAB1199.
(3) D-Fructose 6-phosphate => D-Fructose 1,6-bisphosphate. ADP + D-Fructose 6-phosphate <=> AMP + D-Fructose 1,6-bisphosphate (R05805, EC 2.7.1.146). Catalysed by ADP-dependent phosphofructokinase/glucokinase: PAB2013, PAB0967.
(4) D-Fructose 1,6-bisphosphate <=> Glycerone phosphate + D-Glyceraldehyde 3-phosphate (R01068, EC 4.1.2.13). Catalysed by fructose 1,6-bisphosphate aldolase/phosphatase: PAB1515; fructose-bisphosphate aldolase, class I: PAB0049.
(5) Glycerone phosphate <=> D-Glyceraldehyde 3-phosphate. D-Glyceraldehyde 3-phosphate <=> Glycerone phosphate (R01015, EC 5.3.1.1). Catalysed by triosephosphate isomerase (TIM): PAB1208.
(6) D-Glyceraldehyde 3-phosphate <=> 3-Phospho-D-glyceroyl phosphate. D-Glyceraldehyde 3-phosphate + Orthophosphate + NAD+ <=> 3-Phospho-D-glyceroyl phosphate + NADH + H+ (R01061, EC 1.2.1.59). Catalysed by glyceraldehyde-3-phosphate dehydrogenase (NAD(P)+) (phosphorylating): gap (PAB0257). Alternatively: D-Glyceraldehyde 3-phosphate + Orthophosphate + NADP+ <=> 3-Phospho-D-glyceroyl phosphate + NADPH + H+ (R01063, EC 1.2.1.59). Catalysed by glyceraldehyde-3-phosphate dehydrogenase (NAD(P)+) (phosphorylating): gap.
(7) 3-Phospho-D-glyceroyl phosphate <=> 3-Phospho-D-glycerate. ATP + 3-Phospho-D-glycerate <=> ADP + 3-Phospho-D-glyceroyl phosphate (R01512, EC 2.7.2.3). Catalysed by phosphoglycerate kinase: PAB1679.
Alternative to steps 6-7: D-Glyceraldehyde 3-phosphate => 3-Phospho-D-glycerate. D-Glyceraldehyde 3-phosphate + H2O + 2 Oxidized ferredoxin <=> 3-Phospho-D-glycerate + 2 H+ + 2 Reduced ferredoxin (R07159, EC 1.2.7.6). Catalysed by glyceraldehyde-3-phosphate dehydrogenase (ferredoxin): PAB1315.
(8) 3-Phospho-D-glycerate <=> 2-Phospho-D-glycerate. 2-Phospho-D-glycerate <=> 3-Phospho-D-glycerate (R01518, EC 5.4.2.12). Catalysed by 2,3-bisphosphoglycerate-independent phosphoglycerate mutase: PAB2318.
(9) 2-Phospho-D-glycerate <=> Phosphoenolpyruvate. 2-Phospho-D-glycerate <=> Phosphoenolpyruvate + H2O (R00658, EC 4.2.1.11). Catalysed by enolase 1/2/3: eno (PAB1126), eno-like (PAB0367).
(10) Phosphoenolpyruvate => Pyruvate. ATP + Pyruvate <=> ADP + Phosphoenolpyruvate (R00200, EC 2.7.1.40). Catalysed by pyruvate kinase: PAB1441.

## Gluconeogenesis, oxaloacetate => fructose-6P (module M00003, complete in this genome)
(1) Oxaloacetate => Phosphoenolpyruvate. GTP + Oxaloacetate <=> GDP + Phosphoenolpyruvate + CO2 (R00431, EC 4.1.1.32). Catalysed by phosphoenolpyruvate carboxykinase (GTP): PAB1253. Alternatively: ITP + Oxaloacetate <=> IDP + Phosphoenolpyruvate + CO2 (R00726, EC 4.1.1.32). Catalysed by phosphoenolpyruvate carboxykinase (GTP): PAB1253.
(2) Phosphoenolpyruvate <=> 2-Phospho-D-glycerate. Reaction R00658 (eno, eno-like), as in step 9 of module M00001.
(3) 2-Phospho-D-glycerate <=> 3-Phospho-D-glycerate. Reaction R01518 (PAB2318), as in step 8 of module M00001.
(4) 3-Phospho-D-glycerate <=> 3-Phospho-D-glyceroyl phosphate. Reaction R01512 (PAB1679), as in step 7 of module M00001.
(5) 3-Phospho-D-glyceroyl phosphate <=> D-Glyceraldehyde 3-phosphate. Reaction R01061 (gap), as in step 6 of module M00001. Alternatively: Reaction R01063 (gap), as in step 6 of module M00001.
(6) D-Glyceraldehyde 3-phosphate <=> Glycerone phosphate. Reaction R01015 (PAB1208), as in step 5 of module M00001.
(7) Glycerone phosphate + D-Glyceraldehyde 3-phosphate <=> D-Fructose 1,6-bisphosphate. Reaction R01068 (PAB1515, PAB0049), as in step 4 of module M00001.
(8) D-Fructose 1,6-bisphosphate => D-Fructose 6-phosphate. D-Fructose 1,6-bisphosphate + H2O <=> D-Fructose 6-phosphate + Orthophosphate (R00762, EC 3.1.3.11). Catalysed by fructose 1,6-bisphosphate aldolase/phosphatase: PAB1515.

## Further reactions
Pyruvate <=> Acetyl-CoA. 2 Reduced ferredoxin + Acetyl-CoA + CO2 + 2 H+ <=> 2 Oxidized ferredoxin + Pyruvate + CoA (R01196, EC 1.2.7.1, 1.2.7.11). Catalysed by pyruvate ferredoxin oxidoreductase alpha subunit: PAB1475; pyruvate ferredoxin oxidoreductase beta subunit: PAB1476; pyruvate ferredoxin oxidoreductase delta subunit: PAB1474; 2-oxoglutarate/2-oxoacid ferredoxin oxidoreductase subunit alpha: korA-1 (PAB2359), korA-2 (PAB0346); 2-oxoglutarate/2-oxoacid ferredoxin oxidoreductase subunit beta: korB-1 (PAB0344), korB-2 (PAB0347); 2-oxoisovalerate/pyruvate ferredoxin oxidoreductase gamma subunit: PAB1470.
beta-D-Glucose <=> beta-D-Glucose 6-phosphate. beta-D-Glucose + ADP <=> beta-D-Glucose 6-phosphate + AMP (R09086, EC 2.7.1.147). Catalysed by ADP-dependent phosphofructokinase/glucokinase: PAB2013, PAB0967.
alpha-D-Glucose 6-phosphate <=> beta-D-Glucose 6-phosphate (R02739, EC 5.3.1.9). Catalysed by glucose-6-phosphate isomerase, archaeal: PAB1199.
alpha-D-Glucose 6-phosphate <=> beta-D-Fructose 6-phosphate (R02740, EC 5.3.1.9). Catalysed by glucose-6-phosphate isomerase, archaeal: PAB1199.
Pyruvate <=> Phosphoenolpyruvate. ATP + Pyruvate + H2O <=> AMP + Phosphoenolpyruvate + Orthophosphate (R00199, EC 2.7.9.2). Catalysed by pyruvate, water dikinase: ppsA (PAB0057).
Acetyl-CoA => Acetate. ATP + Acetate + CoA <=> ADP + Acetyl-CoA + Orthophosphate (R00229, EC 6.2.1.13). Catalysed by acetate---CoA ligase (ADP-forming) subunit alpha: PAB1937, PAB0854, PAB2112, PAB1230; acetate---CoA ligase (ADP-forming) subunit beta: PAB2113, sucC-like (PAB0203).
D-Glucose 1-phosphate <=> alpha-D-Glucose 6-phosphate (R00959, EC 5.4.2.2). Catalysed by phosphomannomutase / phosphoglucomutase: pmm (PAB0819).

## Modules complete in this genome
Glycolysis, core module involving three-carbon compounds (M00002)
Gluconeogenesis, oxaloacetate => fructose-6P (M00003)
Glycolysis (Embden-Meyerhof pathway), glucose => pyruvate (M00001)
Pyruvate oxidation, pyruvate => acetyl-CoA (M00307)
